Galactose metabolism in unclassified Ruminococcaceae (metagenomic species pangenome msp_0462)
Subsystem of Gut microbiome atlas model msp_0462, a genome-scale metabolic model of unclassified Ruminococcaceae (metagenomic species pangenome msp_0462). It holds 19 reactions.
The model file names no subsystems; reactions are grouped by the subsystem or pathway that their identifiers have in BiGG, VMH, KEGG or MetaCyc, so a group may be only a fragment of its pathway.

1. UDPglucose 4-epimerase (rxn00214), EC 5.1.3.2
   UDP-glucose <=> UDP-galactose  (cytosol)

2. UDPglucose:alpha-D-galactose-1-phosphate uridylyltransferase (rxn00701), EC 2.7.7.12
   UDP-glucose + D-Galactose 1-phosphate <=> UDP-galactose + Glucose-1-phosphate  (cytosol)

3. Galactosylglycerol galactohydrolase (rxn00819), EC 3.2.1.22
   H2O + Galactosylglycerol => Glycerol + Galactose  (cytosol)

4. ATP:D-galactose 1-phosphotransferase (rxn00808), EC 2.7.1.6
   ATP + Galactose => ADP + D-Galactose 1-phosphate  (cytosol)

5. 1-alpha-D-Galactosyl-myo-inositol galactohydrolase (rxn00890), EC 3.2.1.22
   H2O + Galactinol => Galactose + L-Inositol  (cytosol)

6. Epimelibiose galactohydrolase (rxn00977), EC 3.2.1.22
   H2O + Epimelibiose => Galactose + D-Mannose  (cytosol)

7. Melibiitol galactohydrolase (rxn02093), EC 3.2.1.22
   H2O + Melibiitol => Galactose + Sorbitol  (cytosol)

8. ATP:D-tagatose-6-phosphate 1-phosphotransferase (rxn02314), EC 2.7.1.11, 2.7.1.144, 2.7.1.145, 2.7.1.56
   ATP + D-Tagatose 6-phosphate => ADP + D-Tagatose 1,6-biphosphate  (cytosol)

9. D-Tagatose 1,6-bisphosphate triosephosphate lyase (rxn00787), EC 4.1.2.40
   D-Tagatose 1,6-biphosphate <=> Glycerone-phosphate + Glyceraldehyde3-phosphate  (cytosol)

10. ITP:D-Tagatose 6-phosphate 1-phosphotransferase (rxn02317), EC 2.7.1.11
   ITP + D-Tagatose 6-phosphate <=> IDP + D-Tagatose 1,6-biphosphate  (cytosol)

11. CTP:D-Tagatose 6-phosphate 1-phosphotransferase (rxn02315), EC 2.7.1.11
   CTP + D-Tagatose 6-phosphate => CDP + D-Tagatose 1,6-biphosphate  (cytosol)

12. UTP:D-Tagatose 6-phosphate 1-phosphotransferase (rxn02316), EC 2.7.1.11
   UTP + D-Tagatose 6-phosphate => UDP + D-Tagatose 1,6-biphosphate  (cytosol)

13. a-galactosidase (stachyose) (rxn02596), EC 3.2.1.22
   H2O + Stachyose => Galactose + Melitose  (cytosol)

14. Raffinose galactohydrolase (rxn00818), EC 3.2.1.22
   H2O + Melitose => Sucrose + Galactose  (cytosol)

15. alpha-D-Glucoside glucohydrolase (rxn00575), EC 3.2.1.20, 3.2.1.26, 3.2.1.48
   H2O + Sucrose => D-Glucose + D-Fructose  (cytosol)

16. Raffinose fructohydrolase (rxn01737), EC 3.2.1.26
   H2O + Melitose => D-Fructose + Melibiose  (cytosol)

17. alpha-D-Glucoside glucohydrolase (rxn00817), EC 3.2.1.20, 3.2.1.22
   H2O + Melibiose => D-Glucose + Galactose  (cytosol)

18. Stachyose fructohydrolase (rxn02597), EC 3.2.1.26
   H2O + Stachyose => D-Fructose + Manninotriose  (cytosol)

19. rxn03838, EC 3.2.1.22
   H2O + Manninotriose => Galactose + Melibiose  (cytosol)